A KEGG organism pathway
Organism: Methanothermus fervidus (Prokaryotes > Archaea > Methanobacteriota > Methanothermus)
Projected from a reference pathway through KEGG orthologs, so not all of it need apply to this organism.

[Genes]
  Mfer_0070: DNA-(apurinic or apyrimidinic site) lyase [K03660; EC 3.2.2.-, 4.2.99.18]
  endonuclease III (Mfer_0612): DNA-(apurinic or apyrimidinic site) lyase [K10773; EC 3.2.2.-, 4.2.99.18]
  Mfer_1020: monomeric archaeal DNA polymerase sliding clamp [K04802]
  Mfer_0967: flap endonuclease 1 [K04799; EC 3.1.-.-]
  Mfer_0505: DNA ligase I, ATP-dependent Dnl1 [K10747; EC 6.5.1.1, 6.5.1.6, 6.5.1.7]
  Mfer_0277: Xylose isomerase domain protein TIM barrel [K01151; EC 3.1.21.2]
  Mfer_0906: phosphoesterase RecJ domain protein [K07462; EC 3.1.-.-]
  Mfer_1296: phosphoesterase RecJ domain protein [K07462; EC 3.1.-.-]

This pathway is Base excision repair - Methanothermus fervidus.
KEGG pathway mfv03410
Class: Genetic Information Processing > Replication and repair
